Pathway: Tryptophan metabolism - Symbiobacterium thermophilum
KEGG pathway sth00380
Organism: Symbiobacterium thermophilum (Prokaryotes > Bacteria > Clostridia > Symbiobacterium)
The steps and any description are KEGG's general ones. This genome's genes are matched to them by orthology.
Class: Metabolism > Amino acid metabolism

Reactions
- L-Tryptophan => Indole. L-Tryptophan + H2O <=> Indole + Pyruvate + Ammonia (R00673, EC 4.1.99.1). Catalysed by tryptophanase: tna-2 (STH439), tna-1 (STH441).
- 3-Hydroxyanthranilate => Cinnavalininate. 2 3-Hydroxyanthranilate + 4 Oxygen <=> Cinnavalininate + 2 Superoxide + 2 Hydrogen peroxide + 2 H+ (R02670, EC 1.11.1.21). Catalysed by catalase-peroxidase: STH2416.
- 2-Oxoadipate => Glutaryl-CoA. 2-Oxoadipate + CoA + NAD+ <=> Glutaryl-CoA + CO2 + NADH + H+ (R01933, EC 1.2.1.-). Catalysed by dihydrolipoyl dehydrogenase: STH2163, STH414.
- Crotonoyl-CoA => (S)-3-Hydroxybutanoyl-CoA. (S)-3-Hydroxybutanoyl-CoA <=> Crotonoyl-CoA + H2O (R03026, EC 4.2.1.17). Catalysed by enoyl-CoA hydratase: STH212.
- Acetoacetyl-CoA => Acetyl-CoA. 2 Acetyl-CoA <=> CoA + Acetoacetyl-CoA (R00238, EC 2.3.1.9). Catalysed by acetyl-CoA C-acetyltransferase: STH2913, STH804.
